L-histidine degradation into L-glutamate in Catharus ustulatus

Class: Amino-acid degradation. Proteins placed by automatic annotation (unreviewed entries).

Sub-pathway: N-formimidoyl-L-glutamate from L-histidine
Step 1 of 3: histidine ammonia-lyase (EC 4.3.1.3). Genes: HAL (A0A8C3TZ09)
  L-histidine = trans-urocanate + NH4(+) [RHEA:21232]
Step 2 of 3: urocanate hydratase (EC 4.2.1.49). Genes: UROC1 (A0A8C3VBC4)
  4-imidazolone-5-propanoate = trans-urocanate + H2O [RHEA:13101]
Step 3 of 3: imidazolonepropionase (EC 3.5.2.7). Genes: AMDHD1 (A0A8C3U4S4)
  4-imidazolone-5-propanoate + H2O = N-formimidoyl-L-glutamate [RHEA:23660]

Not placed at a step:
Other members. Genes: FTCD (A0A8C3U7X0)
